Pathway: Glycerophospholipid metabolism - Hemitrygon akajei (red stingray)
KEGG pathway haka00564
Organism: Hemitrygon akajei (red stingray) (Eukaryotes > Animals > other Vertebrates > Cartilaginous fishes)
The steps and any description are KEGG's general ones. This genome's genes are matched to them by orthology.
Class: Metabolism > Lipid metabolism

## Phosphatidylcholine (PC) biosynthesis, choline => PC (module M00090, complete in this genome)
(1) Choline => Choline phosphate. ATP + Choline <=> ADP + Choline phosphate (R01021, EC 2.7.1.32). Catalysed by choline/ethanolamine kinase: chka (140729626), chkb (140738905).
(2) Choline phosphate => CDP-choline. CTP + Choline phosphate <=> Diphosphate + CDP-choline (R01890, EC 2.7.7.15). Catalysed by choline-phosphate cytidylyltransferase: 140725785, pcyt1ba (140727828).
(3) CDP-choline => Phosphatidylcholine. CDP-choline + 1,2-Diacyl-sn-glycerol <=> CMP + Phosphatidylcholine (R01321, EC 2.7.8.2). Catalysed by diacylglycerol cholinephosphotransferase: chpt1 (140734982); choline/ethanolamine phosphotransferase: 140717084.

## Phosphatidylcholine (PC) biosynthesis, PE => PC (module M00091, complete in this genome)
(1) Phosphatidylethanolamine => Phosphatidyl-N-methylethanolamine. S-Adenosyl-L-methionine + Phosphatidylethanolamine <=> S-Adenosyl-L-homocysteine + Phosphatidyl-N-methylethanolamine (R02056, EC 2.1.1.17). Catalysed by phosphatidylethanolamine/phosphatidyl-N-methylethanolamine N-methyltransferase: pemt (140735563).
(2) Phosphatidyl-N-methylethanolamine => Phosphatidyl-N-dimethylethanolamine. S-Adenosyl-L-methionine + Phosphatidyl-N-methylethanolamine <=> S-Adenosyl-L-homocysteine + Phosphatidyl-N-dimethylethanolamine (R03424, EC 2.1.1.71). Catalysed by phosphatidylethanolamine/phosphatidyl-N-methylethanolamine N-methyltransferase: pemt.
(3) Phosphatidyl-N-dimethylethanolamine => Phosphatidylcholine. S-Adenosyl-L-methionine + Phosphatidyl-N-dimethylethanolamine <=> S-Adenosyl-L-homocysteine + Phosphatidylcholine (R01320, EC 2.1.1.71). Catalysed by phosphatidylethanolamine/phosphatidyl-N-methylethanolamine N-methyltransferase: pemt.

## Phosphatidylethanolamine (PE) biosynthesis, ethanolamine => PE (module M00092, complete in this genome)
(1) Ethanolamine => Ethanolamine phosphate. ATP + Ethanolamine <=> ADP + Ethanolamine phosphate (R01468, EC 2.7.1.82). Catalysed by ethanolamine kinase: etnk2 (140717268), 140729555; choline/ethanolamine kinase: chka, chkb.
(2) Ethanolamine phosphate => CDP-ethanolamine. CTP + Ethanolamine phosphate <=> Diphosphate + CDP-ethanolamine (R02038, EC 2.7.7.14). Catalysed by ethanolamine-phosphate cytidylyltransferase: pcyt2 (140714768).
(3) CDP-ethanolamine => Phosphatidylethanolamine. CDP-ethanolamine + 1,2-Diacyl-sn-glycerol <=> CMP + Phosphatidylethanolamine (R02057, EC 2.7.8.1). Catalysed by ethanolaminephosphotransferase: selenoi (140733562); choline/ethanolamine phosphotransferase: 140717084.

## Phosphatidylethanolamine (PE) biosynthesis, PA => PS => PE (module M00093, partly present)
(1) Phosphatidate => CDP-diacylglycerol. CTP + Phosphatidate <=> Diphosphate + CDP-diacylglycerol (R01799, EC 2.7.7.41). Catalysed by phosphatidate cytidylyltransferase: cds2 (140734653), cds1 (140738114).
(2) CDP-diacylglycerol => Phosphatidylserine. Reaction R01800. No gene is listed for this step.
(3) Phosphatidylserine => Phosphatidylethanolamine. Phosphatidylserine <=> Phosphatidylethanolamine + CO2 (R02055, EC 4.1.1.65). Catalysed by phosphatidylserine decarboxylase: pisd (140732930).

## Further reactions
Choline => Acetylcholine. Acetyl-CoA + Choline <=> CoA + Acetylcholine (R01023, EC 2.3.1.6). Catalysed by choline O-acetyltransferase: chata (140714373).
Acetylcholine => Choline. Acetylcholine + H2O <=> Choline + Acetate (R01026, EC 3.1.1.7). Catalysed by acetylcholinesterase: ache (140729347).
Choline phosphate => Choline. Choline phosphate + H2O <=> Choline + Orthophosphate (R06871, EC 3.1.3.75). Catalysed by phosphoethanolamine/phosphocholine phosphatase: 140741480.
Phosphatidylcholine => Phosphatidate. Phosphatidylcholine + H2O <=> Phosphatidate + Choline (R01310, EC 3.1.4.4). Catalysed by phospholipase D3/4: pld7 (140717651).
Phosphatidate => 1,2-Diacyl-sn-glycerol. Phosphatidate + H2O <=> 1,2-Diacyl-sn-glycerol + Orthophosphate (R02239, EC 3.1.3.4). Catalysed by phospholipid phosphatase: plpp3 (140736918), plpp1a (140737796), 140739782; phosphatidate phosphatase LPIN: lpin2 (140726826), lpin1a (140733507), 140736113; diacylglycerol diphosphate phosphatase / phosphatidate phosphatase: plpp4 (140715462), 140734520.
1,2-Diacyl-sn-glycerol => Phosphatidate. ATP + 1,2-Diacyl-sn-glycerol <=> ADP + Phosphatidate (R02240, EC 2.7.1.107). Catalysed by diacylglycerol kinase (ATP): dgke (140714850), 140725377, dgkh (140727970), dgkg (140728316), dgkza (140729441), dgkb (140732035), 140734508, dgki (140734673), 140737576, dgkaa (140741203).
Phosphatidylcholine => 1-Acyl-sn-glycero-3-phosphocholine. Phosphatidylcholine + H2O <=> 1-Acyl-sn-glycero-3-phosphocholine + Fatty acid (R01315, EC 3.1.1.4). Catalysed by secretory phospholipase A2: 140738248; phospholipase B1, membrane-associated: plb1 (140732653); cytosolic phospholipase A2: 140737090; calcium-independent phospholipase A2: pla2g6 (140719076).
1-Acyl-sn-glycero-3-phosphocholine => Phosphatidylcholine. Acyl-CoA + 1-Acyl-sn-glycero-3-phosphocholine <=> CoA + Phosphatidylcholine (R01318, EC 2.3.1.23). Catalysed by lysophosphatidylcholine acyltransferase / lyso-PAF acetyltransferase: 140713804, lpcat2 (140740636).
1-Acyl-sn-glycero-3-phosphocholine => sn-Glycero-3-phosphocholine. 1-Acyl-sn-glycero-3-phosphocholine + H2O <=> sn-Glycero-3-phosphocholine + Fatty acid (R02746, EC 3.1.1.5). Catalysed by lysophospholipase III: 140740560; phospholipase B1, membrane-associated: plb1; lysophospholipid hydrolase: pnpla7b (140731022), pnpla6 (140740188).
sn-Glycero-3-phosphocholine => sn-Glycerol 3-phosphate + Choline. sn-Glycero-3-phosphocholine + H2O <=> Choline + sn-Glycerol 3-phosphate (R01030, EC 3.1.4.2). Catalysed by glycerophosphocholine phosphodiesterase GPCPD1: gpcpd1 (140730627); glycerophosphocholine phosphodiesterase: 140727066.
sn-Glycerol 3-phosphate <=> Glycerone phosphate. sn-Glycerol 3-phosphate + NAD+ <=> Glycerone phosphate + NADH + H+ (R00842, EC 1.1.1.8). Catalysed by glycerol-3-phosphate dehydrogenase (NAD+): 140728585, gpd1c (140732204).
Glycerone phosphate => Acylglycerone phosphate. Acyl-CoA + Glycerone phosphate <=> CoA + Acylglycerone phosphate (R01013, EC 2.3.1.42). Catalysed by glyceronephosphate O-acyltransferase: gnpat (140733362).
1-Acyl-sn-glycerol 3-phosphate => Phosphatidate. Phosphatidate + CoA <=> 1-Acyl-sn-glycerol 3-phosphate + Acyl-CoA (R02241, EC 2.3.1.51). Catalysed by lysophosphatidate acyltransferase: agpat2 (140730951); lysophosphatidiate acyltransferase: agpat5 (140733437).
sn-Glycerol 3-phosphate <=> Glycerone phosphate. sn-Glycerol 3-phosphate + FAD <=> Glycerone phosphate + FADH2 (R00848, EC 1.1.5.3). Catalysed by glycerol-3-phosphate dehydrogenase: gpd2 (140728513).
sn-Glycerol 3-phosphate => 1-Acyl-sn-glycerol 3-phosphate. sn-Glycerol 3-phosphate + Acyl-CoA <=> 1-Acyl-sn-glycerol 3-phosphate + CoA (R00851, EC 2.3.1.15). Catalysed by glycerol-3-phosphate O-acyltransferase 1/2: gpam (140715521), gpat2 (140733688).
CDP-glycerol => sn-Glycerol 3-phosphate. CDP-glycerol + H2O <=> CMP + sn-Glycerol 3-phosphate (R00855, EC 3.6.1.16). Catalysed by manganese-dependent ADP-ribose/CDP-alcohol diphosphatase: adprm (140714561).
Phosphatidylcholine => Phosphatidylserine. Phosphatidylcholine + L-Serine <=> Phosphatidylserine + Choline (R07377). Catalysed by phosphatidylserine synthase 1: 140741700.
Phosphatidylserine => 2-Acyl-sn-glycero-3-phosphoserine. Phosphatidylserine + H2O <=> 2-Acyl-sn-glycero-3-phosphoserine + Fatty acid (R04034, EC 3.1.1.111). Catalysed by phosphatidylserine sn-1 acylhydrolase: pla1a (140727683).
2-Acyl-sn-glycero-3-phosphocholine => sn-Glycero-3-phosphocholine. 2-Acyl-sn-glycero-3-phosphocholine + H2O <=> sn-Glycero-3-phosphocholine + Fatty acid (R02747, EC 3.1.1.5). Catalysed by lysophospholipase II: lypla2 (140719801); phospholipase B1, membrane-associated: plb1; lysophospholipid hydrolase: pnpla7b, pnpla6.
Phosphatidylethanolamine => Phosphatidate. Phosphatidylethanolamine + H2O <=> Ethanolamine + Phosphatidate (R02051, EC 3.1.4.4). Catalysed by phospholipase D3/4: pld7.
Phosphatidylethanolamine => Ethanolamine phosphate + 1,2-Diacyl-sn-glycerol. Phosphatidylethanolamine + H2O <=> 1,2-Diacyl-sn-glycerol + Ethanolamine phosphate (R02052, EC 3.1.4.62). Catalysed by sphingomyelin synthase / ceramide phosphoethanolamine synthase / phosphatidylethanolamine phospholipase C: sgms1b (140715314), sgms2a (140726304); ceramide phosphoethanolamine synthase / phosphatidylethanolamine phospholipase C: samd8a (140714422).
Ethanolamine phosphate => Acetaldehyde. Ethanolamine phosphate + H2O <=> Acetaldehyde + Ammonia + Orthophosphate (R00748, EC 4.2.3.2). Catalysed by ethanolamine-phosphate phospho-lyase: 140738028.
Ethanolamine phosphate => Ethanolamine. Ethanolamine phosphate + H2O <=> Ethanolamine + Orthophosphate (R06870, EC 3.1.3.75). Catalysed by phosphoethanolamine/phosphocholine phosphatase: 140741480.
Phosphatidylethanolamine => 1-Acyl-sn-glycero-3-phosphoethanolamine. Phosphatidylethanolamine + H2O <=> 1-Acyl-sn-glycero-3-phosphoethanolamine + Fatty acid (R02053, EC 3.1.1.4). Catalysed by secretory phospholipase A2: 140738248; phospholipase B1, membrane-associated: plb1; cytosolic phospholipase A2: 140737090; calcium-independent phospholipase A2: pla2g6.
1-Acyl-sn-glycero-3-phosphoethanolamine => sn-Glycero-3-phosphoethanolamine. 1-Acyl-sn-glycero-3-phosphoethanolamine + H2O <=> Fatty acid + sn-Glycero-3-phosphoethanolamine (R03416, EC 3.1.1.5). Catalysed by phospholipase B1, membrane-associated: plb1; lysophospholipid hydrolase: pnpla7b, pnpla6.
sn-Glycero-3-phosphoethanolamine => Ethanolamine + sn-Glycerol 3-phosphate. sn-Glycero-3-phosphoethanolamine + H2O <=> Ethanolamine + sn-Glycerol 3-phosphate (R01470, EC 3.1.4.2). Catalysed by glycerophosphocholine phosphodiesterase GPCPD1: gpcpd1; glycerophosphocholine phosphodiesterase: 140727066.
2-Acyl-sn-glycero-3-phosphoethanolamine => sn-Glycero-3-phosphoethanolamine. 2-Acyl-sn-glycero-3-phosphoethanolamine + H2O <=> Fatty acid + sn-Glycero-3-phosphoethanolamine (R03417, EC 3.1.1.5). Catalysed by lysophospholipase II: lypla2; phospholipase B1, membrane-associated: plb1; lysophospholipid hydrolase: pnpla7b, pnpla6.
Phosphatidylethanolamine => Phosphatidylserine. Phosphatidylethanolamine + L-Serine <=> Phosphatidylserine + Ethanolamine (R07376, EC 2.7.8.29). Catalysed by phosphatidylserine synthase 2: ptdss2 (140729455).
CDP-diacylglycerol => Phosphatidylglycerophosphate. CDP-diacylglycerol + sn-Glycerol 3-phosphate <=> CMP + Phosphatidylglycerophosphate (R01801, EC 2.7.8.5). Catalysed by CDP-diacylglycerol---glycerol-3-phosphate 3-phosphatidyltransferase: pgs1 (140714732).
CDP-diacylglycerol + Phosphatidylglycerol => Cardiolipin. Phosphatidylglycerol + CDP-diacylglycerol <=> Cardiolipin + CMP (R02030, EC 2.7.8.41). Catalysed by cardiolipin synthase (CMP-forming): crls1 (140730622).
Monolysocardiolipin => Cardiolipin. Acyl-CoA + Monolysocardiolipin <=> CoA + Cardiolipin (R09037, EC 2.3.1.-). Catalysed by monolysocardiolipin acyltransferase: tafazzin (140716023).
CDP-diacylglycerol => 1-Phosphatidyl-D-myo-inositol. CDP-diacylglycerol + myo-Inositol <=> CMP + 1-Phosphatidyl-D-myo-inositol (R01802, EC 2.7.8.11). Catalysed by CDP-diacylglycerol--inositol 3-phosphatidyltransferase: cdipt (140719440).
1-Acyl-sn-glycero-3-phosphoglycerol => Phosphatidylglycerol. Acyl-CoA + 1-Acyl-sn-glycero-3-phosphoglycerol <=> CoA + Phosphatidylglycerol (R09036, EC 2.3.1.-). Catalysed by lysophosphatidylcholine acyltransferase / lyso-PAF acetyltransferase: 140713804, lpcat2; lysophosphatidylglycerol acyltransferase 1: lpgat1 (140730462).

## Modules complete in this genome
Phosphatidylcholine (PC) biosynthesis, choline => PC (M00090)
Phosphatidylcholine (PC) biosynthesis, PE => PC (M00091)
Phosphatidylethanolamine (PE) biosynthesis, ethanolamine => PE (M00092)
